MapMan bin: Multi-process regulation > UPR (Unfolded Protein Response) signalling > IRE1-bZIP60 pathway > transcription factor (bZIP60)
Species: Oryza sativa ssp. japonica
Database: MapMan bin assignment (PLAZA 5.0)
Identifier: 27.11.1.2
Parent bin: Multi-process regulation > UPR (Unfolded Protein Response) signalling > IRE1-bZIP60 pathway

Genes assigned to this bin (2):
- LOC4341554 (bZIP transcription factor 50-like)
- LOC4344086 (bZIP transcription factor 60-like)
